Aminobenzoate degradation in Peterkaempfera bronchialis
Subsystem of 2126346.6 (emmamglass/ProbioticsAndWomensHealth), a genome-scale metabolic model of Peterkaempfera bronchialis. It holds 9 reactions and 17 genes.
The model file names no subsystems; reactions are grouped by the subsystem or pathway that their identifiers have in BiGG, VMH, KEGG or MetaCyc, so a group may be only a fragment of its pathway.
Identifiers like din:Selin_2041 are KEGG genes, often of other species, which seem to stand in for this genome's matching genes.

1. 4-Hydroxybenzoate Carboxy-Lyase (Phenol-Forming) (rxn00921_c), EC 4.1.1.61
   4-Hydroxybenzoate + H+ -> Phenol + CO2  (cytosol)
   Genes: din:Selin_2041 or stri:C7M71_017840

2. Benzoyl phosphate phosphohydrolase (rxn01034_c), EC 3.6.1.7
   Benzoyl phosphate + H2O -> Benzoate + Phosphate + H+  (cytosol)
   Genes: pecq:AD017_30410 or stri:C7M71_018400 or stri:C7M71_021520

3. Nitrile aminohydrolase (rxn03870_c), EC 3.5.5.1
   Cyanobenzene + 2 H2O <-> NH3 + Benzoate  (cytosol)
   Genes: stri:C7M71_004320

4. Acylamide aminohydrolase (rxn03869_c), EC 3.5.1.4
   Benzamide + H2O -> NH3 + Benzoate  (cytosol)
   Genes: vei:Veis_0353 or stri:C7M71_008995 or lagg:B0E33_10030

5. rxn07541 (rxn07541_c), EC 1.7.1.-
   o-Nitrobenzoate + 2 NADPH + 2 H+ <-> o-Hydroxylaminobenzoate + H2O + 2 NADP  (cytosol)
   Genes: ag:BAF56676

6. vanillin:NAD oxidoreductase (rxn03969_c), EC 1.2.1.67
   Vanillin + H2O + NAD <-> NADH + 2 H+ + Vanillate  (cytosol)
   Genes: pstg:E8M01_18255 or phr:C6569_00880

7. vanillate:oxygen oxidoreductase (demethylating) (rxn03586_c), EC 1.14.13.82
   Vanillate + NADH + O2 + H+ -> Formaldehyde + H2O + NAD + Protocatechuate  (cytosol)
   Genes: bmk:DM80_3366 or pud:G9Q38_11800 or masw:AM586_11620

8. 4-Nitrophenylphosphatase (rxn27618_c), EC 3.1.3.1, 3.1.3.2, 3.1.3.41
   4-Nitrophenyl phosphate + H2O <-> PNP + Phosphate  (cytosol)
   Genes: hbo:Hbor_33150

9. (S)-2-Hydroxy-2-Phenylacetate:Acceptor 2-Oxidoreductase (rxn07479_c), EC 1.1.99.31
   (S)-Mandelate + FMN <-> FMNH2 + Benzoylformate  (cytosol)
   Genes: bhm:D558_0941

Genes: bmk:DM80_3366, pud:G9Q38_11800, masw:AM586_11620, din:Selin_2041, stri:C7M71_017840, pecq:AD017_30410, stri:C7M71_018400, stri:C7M71_021520, vei:Veis_0353, stri:C7M71_008995, lagg:B0E33_10030, ag:BAF56676, pstg:E8M01_18255, phr:C6569_00880, hbo:Hbor_33150, stri:C7M71_004320, bhm:D558_0941